# Arginine and proline metabolism - Bacillus weihaiensis
KEGG pathway bwh00330
Organism: Bacillus weihaiensis (Prokaryotes > Bacteria > Bacilli > Bacillus)
Projected from a reference pathway through KEGG orthologs, so not all of it need apply to this organism.
Class: Metabolism > Amino acid metabolism

[Polyamine biosynthesis, arginine => agmatine => putrescine => spermidine (module M00133, complete in this genome)]
1. L-Arginine => Agmatine. L-Arginine <=> Agmatine + CO2 (R00566, EC 4.1.1.19). Catalysed by arginine decarboxylase: A9C19_11945.
2. Agmatine => Putrescine. Agmatine + H2O <=> Putrescine + Urea (R01157, EC 3.5.3.11). Catalysed by agmatinase: A9C19_00415.
3. New starting compound: S-Adenosyl-L-methionine => S-Adenosylmethioninamine. S-Adenosyl-L-methionine + H+ <=> S-Adenosylmethioninamine + CO2 (R00178, EC 4.1.1.50). Catalysed by S-adenosylmethionine decarboxylase: A9C19_08675, A9C19_04835.
4. S-Adenosylmethioninamine + Putrescine => Spermidine. S-Adenosylmethioninamine + Putrescine <=> 5'-Methylthioadenosine + Spermidine (R01920, EC 2.5.1.16). Catalysed by spermidine synthase: A9C19_00410.

[Proline metabolism (module M00972, complete in this genome)]
1. L-Ornithine <=> L-Glutamate 5-semialdehyde. L-Ornithine + 2-Oxoglutarate <=> L-Glutamate 5-semialdehyde + L-Glutamate (R00667, EC 2.6.1.13). Catalysed by ornithine--oxo-acid transaminase: A9C19_13550.
2. L-Glutamate 5-semialdehyde <=> (S)-1-Pyrroline-5-carboxylate. L-Glutamate 5-semialdehyde <=> (S)-1-Pyrroline-5-carboxylate + H2O (R03314). Non-enzymatic.
3. (S)-1-Pyrroline-5-carboxylate <=> L-Proline. L-Proline + NAD+ <=> (S)-1-Pyrroline-5-carboxylate + NADH + H+ (R01248, EC 1.5.1.2). Catalysed by pyrroline-5-carboxylate reductase: A9C19_13065, A9C19_06975, A9C19_08365. Alternatively: L-Proline + NADP+ <=> (S)-1-Pyrroline-5-carboxylate + NADPH + H+ (R01251, EC 1.5.1.2). Catalysed by pyrroline-5-carboxylate reductase: A9C19_13065, A9C19_06975, A9C19_08365.
4. L-Proline => (S)-1-Pyrroline-5-carboxylate. L-Proline + Quinone <=> (S)-1-Pyrroline-5-carboxylate + Hydroquinone (R01253, EC 1.5.5.2). Catalysed by proline dehydrogenase: A9C19_13845, A9C19_02780.

[Proline biosynthesis, glutamate => proline (module M00015, complete in this genome)]
1. L-Glutamate => L-Glutamyl 5-phosphate. ATP + L-Glutamate <=> ADP + L-Glutamyl 5-phosphate (R00239, EC 2.7.2.11). Catalysed by glutamate 5-kinase: A9C19_13925, A9C19_13060.
2. L-Glutamyl 5-phosphate => L-Glutamate 5-semialdehyde. L-Glutamate 5-semialdehyde + Orthophosphate + NADP+ <=> L-Glutamyl 5-phosphate + NADPH + H+ (R03313, EC 1.2.1.41). Catalysed by glutamate-5-semialdehyde dehydrogenase: A9C19_13920, A9C19_13055.
3. L-Glutamate 5-semialdehyde <=> (S)-1-Pyrroline-5-carboxylate. L-Glutamate 5-semialdehyde <=> (S)-1-Pyrroline-5-carboxylate + H2O (R03314). Non-enzymatic.
4. (S)-1-Pyrroline-5-carboxylate <=> L-Proline. Reaction R01251 (A9C19_13065, A9C19_06975, A9C19_08365), as in step 3 of module M00972.

[Further reactions]
  N4-Acetylaminobutanal => 4-Acetamidobutanoate. N4-Acetylaminobutanal + NAD+ + H2O <=> 4-Acetamidobutanoate + NADH + H+ (R05050, EC 1.2.1.3). Catalysed by aldehyde dehydrogenase (NAD+): A9C19_02480.
  L-Glutamate 5-semialdehyde => L-Glutamate. L-Glutamate 5-semialdehyde + NADP+ + H2O <=> L-Glutamate + NADPH + H+ (R13148, EC 1.2.1.88). Catalysed by 1-pyrroline-5-carboxylate dehydrogenase: A9C19_18030, A9C19_13840.
  L-Arginine => L-Ornithine. L-Arginine + H2O <=> L-Ornithine + Urea (R00551, EC 3.5.3.1). Catalysed by arginase: A9C19_13555.
  N(omega)-Hydroxyarginine => Nitric oxide. 2 N(omega)-Hydroxyarginine + Reduced flavodoxin + 2 Oxygen <=> 2 L-Citrulline + 2 Nitric oxide + Oxidized flavodoxin + 2 H2O (R11713, EC 1.14.14.47). Catalysed by nitric-oxide synthase, bacterial: A9C19_17395.
  4-Guanidinobutanamide => 4-Guanidinobutanoate. 4-Guanidinobutanamide + H2O <=> 4-Guanidinobutanoate + Ammonia (R03180, EC 3.5.1.4). Catalysed by amidase: A9C19_01225, A9C19_15410, A9C19_09770.
  L-Arginine => N(omega)-Hydroxyarginine. 2 L-Arginine + 2 Reduced flavodoxin + 2 Oxygen <=> 2 N(omega)-Hydroxyarginine + 2 Oxidized flavodoxin + 2 H2O (R11712, EC 1.14.14.47). Catalysed by nitric-oxide synthase, bacterial: A9C19_17395.
  4-Aminobutyraldehyde => 4-Aminobutanoate. 4-Aminobutyraldehyde + NADP+ + H2O <=> 4-Aminobutanoate + NADPH + H+ (R01986, EC 1.2.1.3). Catalysed by aldehyde dehydrogenase (NAD+): A9C19_02480.
  4-Aminobutyraldehyde => 4-Aminobutanoate. 4-Aminobutyraldehyde + NAD+ + H2O <=> 4-Aminobutanoate + NADH + H+ (R02549, EC 1.2.1.3). Catalysed by aldehyde dehydrogenase (NAD+): A9C19_02480.
  Creatinine => N-Methylhydantoin. Creatinine + H2O <=> N-Methylhydantoin + Ammonia (R02922, EC 3.5.4.21). Catalysed by cytosine/creatinine deaminase: A9C19_01310.
  L-Glutamate 5-semialdehyde => L-Glutamate. L-Glutamate 5-semialdehyde + NAD+ + H2O <=> L-Glutamate + NADH + H+ (R00245, EC 1.2.1.88). Catalysed by 1-pyrroline-5-carboxylate dehydrogenase: A9C19_18030, A9C19_13840.
  (S)-1-Pyrroline-5-carboxylate => L-Glutamate. (S)-1-Pyrroline-5-carboxylate + NAD+ + 2 H2O <=> L-Glutamate + NADH + H+ (R00707, EC 1.2.1.88). Catalysed by 1-pyrroline-5-carboxylate dehydrogenase: A9C19_18030, A9C19_13840.
  L-Proline => Hydroxyproline. L-Proline + 2-Oxoglutarate + Oxygen <=> Hydroxyproline + Succinate + CO2 (R01252, EC 1.14.11.2). Catalysed by prolyl 4-hydroxylase: A9C19_13050.
  L-1-Pyrroline-3-hydroxy-5-carboxylate => Hydroxyproline. Hydroxyproline + NAD+ <=> L-1-Pyrroline-3-hydroxy-5-carboxylate + NADH + H+ (R03291, EC 1.5.1.2). Catalysed by pyrroline-5-carboxylate reductase: A9C19_13065, A9C19_06975, A9C19_08365.
  L-1-Pyrroline-3-hydroxy-5-carboxylate => Hydroxyproline. Hydroxyproline + NADP+ <=> L-1-Pyrroline-3-hydroxy-5-carboxylate + NADPH + H+ (R03293, EC 1.5.1.2). Catalysed by pyrroline-5-carboxylate reductase: A9C19_13065, A9C19_06975, A9C19_08365.
  L-4-Hydroxyglutamate semialdehyde => L-erythro-4-Hydroxyglutamate. L-erythro-4-Hydroxyglutamate + NADH + H+ <=> L-4-Hydroxyglutamate semialdehyde + NAD+ + H2O (R05051, EC 1.2.1.88). Catalysed by 1-pyrroline-5-carboxylate dehydrogenase: A9C19_18030, A9C19_13840.
  L-erythro-4-Hydroxyglutamate => (4R)-4-Hydroxy-2-oxoglutarate. D-Aspartate + (4R)-4-Hydroxy-2-oxoglutarate <=> Oxaloacetate + L-erythro-4-Hydroxyglutamate (R05053, EC 2.6.1.21). Catalysed by D-alanine transaminase: A9C19_08150.
  L-1-Pyrroline-3-hydroxy-5-carboxylate => L-erythro-4-Hydroxyglutamate. L-1-Pyrroline-3-hydroxy-5-carboxylate + NAD+ + 2 H2O <=> L-erythro-4-Hydroxyglutamate + NADH + H+ (R04444, EC 1.2.1.88). Catalysed by 1-pyrroline-5-carboxylate dehydrogenase: A9C19_18030, A9C19_13840.
  L-1-Pyrroline-3-hydroxy-5-carboxylate => L-erythro-4-Hydroxyglutamate. L-1-Pyrroline-3-hydroxy-5-carboxylate + NADP+ + 2 H2O <=> L-erythro-4-Hydroxyglutamate + NADPH + H+ (R04445, EC 1.2.1.88). Catalysed by 1-pyrroline-5-carboxylate dehydrogenase: A9C19_18030, A9C19_13840.
  Peptide => L-Proline. Peptide + H2O <=> L-Proline + Peptide (R00135, EC 3.4.11.5). Catalysed by proline iminopeptidase: A9C19_02685.

[Modules complete in this genome]
  Polyamine biosynthesis, arginine => agmatine => putrescine => spermidine (M00133)
  Proline biosynthesis, glutamate => proline (M00015)
  Proline degradation, proline => glutamate (M00970)
  Proline metabolism (M00972)
